# Bacterial secretion system - Anaeromicropila herbilytica
KEGG pathway ahb03070
Organism: Anaeromicropila herbilytica (Prokaryotes > Bacteria > Clostridia > Anaeromicropila)
Genes are placed on KEGG's reference pathway by orthology. The organism may not use every step.
Class: Environmental Information Processing > Membrane transport

Genes
* secG (bsdtb5_17230): preprotein translocase subunit SecG [K03075]
* secY (bsdtb5_40390): protein translocase subunit SecY [K03076]
* secA (bsdtb5_09500): protein translocase subunit SecA [K03070; EC 7.4.2.8]
* ftsY (bsdtb5_27090): signal recognition particle receptor FtsY [K03110]
* ffh (bsdtb5_26210): signal recognition particle protein [K03106; EC 3.6.5.4]
